Regulon: LOC103338349 targets (part 2 of 3)
Species: Prunus mume
Database: PlantRegMap
Method: promoter scan with the factor's binding motif, no further support

Genes with the motif in their promoter, continued:
LOC103321709, LOC103324128, LOC103343866, LOC103340749, LOC103322188, LOC103327180, LOC103340392, LOC103335488, LOC103341082, LOC103344076, LOC103320328, LOC107881564, LOC103319043, LOC103344111, LOC103342220, LOC107880247, LOC103338831, LOC103331613, LOC103336511, LOC103334035, LOC103344371, LOC103320565, LOC103326265, LOC103340987, LOC103340340,
LOC103320846, LOC103335099, LOC103334574, LOC103318727, LOC103328973, LOC103320515, LOC103344705, LOC103326517, LOC103332959, LOC103320621, LOC107881986, LOC103321011, LOC103337713, LOC103319953, LOC103342145, LOC103319389, LOC103330124, LOC103329098, LOC103334685, LOC103340789, TRNAV-AAC, LOC103323180, LOC103331802, LOC103323286, LOC103335001,
LOC103337640, LOC103343590, LOC103335779, LOC103318950, LOC103326256, LOC107880086, LOC103322973, LOC103318732, LOC103324793, LOC103340957, LOC103320743, LOC103319814, LOC103331077, LOC103321267, LOC103325007, LOC103339703, LOC107881749, LOC103320159, LOC103329794, LOC103337400, LOC103337894, LOC103327961, LOC103326692, LOC103332800, LOC103323754,
LOC103325665, LOC103334901, LOC103320923, LOC103322941, LOC103323771, LOC103318857, LOC103330907, LOC103341922, LOC103327295, LOC103334089, LOC103328543, LOC103334157, LOC103322167, LOC103343897, LOC103334219, LOC103334085, LOC103341871, LOC103335917, LOC103323211, LOC107881756, LOC103332062, LOC103323897, LOC103335287, LOC103332065, LOC103337029,
LOC107881830, LOC103329814, LOC103324749, LOC103330955, LOC103325952, LOC103326036, LOC103320095, LOC103331339, LOC103326465, LOC103343686, LOC103319076, LOC103334547, LOC103344153, LOC103334011, LOC103342732, LOC103341946, LOC103326286, LOC103320829, LOC103342607, LOC103325591, LOC103325323, LOC103324639, LOC103329125, LOC103332054, LOC103335738,
LOC103318821, LOC103336454, LOC103342572, LOC103322897, LOC103326751, LOC103324045, LOC103324632, LOC107880637, LOC103344256, LOC103320115, LOC103331940, LOC103330250, LOC103330719, LOC103341937, LOC103333833, LOC103342944, LOC103343541, LOC103338072, LOC103320920, LOC107880737, LOC103339712, LOC103335459, LOC103329726, LOC103329574, LOC103321430,
LOC103336550, LOC103343602, LOC103333552, LOC103341359, LOC103336386, LOC103334190, LOC103334055, LOC103330040, LOC103332096, LOC103339266, LOC103336479, LOC103322327, LOC103339479, LOC103335645, LOC103320050, LOC103322795, LOC103327236, LOC103321830, LOC103341033, LOC103336375, LOC103337666, LOC103343399, LOC103333296, LOC103336692, LOC103329944,
LOC107881597, LOC103344568, LOC103319856, LOC103336300, LOC103330104, LOC103340118, LOC103332659, LOC103335711, LOC103326850, LOC103342356, LOC103331054, LOC103335513, LOC107880954, LOC103320586, LOC103323835, LOC103320752, LOC103339528, LOC103321743, LOC103334054, LOC103339907, LOC103344632, LOC103320201, LOC103322652, LOC103334333, LOC103322866,
LOC103320423, LOC103343716, LOC103322187, LOC103334141, LOC103324458, LOC103337709, LOC103340791, LOC103337907, LOC103320049, LOC107880966, LOC103323355, LOC103324946, LOC103344123, LOC103333040, LOC103332064, LOC103329789, LOC103328026, LOC103329869, LOC103342950, LOC103342260, LOC103339739, LOC103318935, LOC103330005, LOC103337587, LOC103330484,
LOC103324486, LOC103329220, LOC103319802, LOC103332386, LOC103323312, LOC103320641, LOC103339184, LOC103338560, LOC103340416, LOC103344108, LOC103322061, LOC103327423, LOC103341340, LOC107881171, LOC103338866, LOC103337103, LOC103341368, LOC103332868, LOC103329684, LOC103330608, LOC107880142, LOC103318571, LOC103329349, LOC103335094, LOC103324672,
LOC103338317, LOC103322687, LOC107880646, LOC103324181, LOC103335769, LOC103331771, LOC103336089, LOC103323503, LOC103336385, LOC103342924, LOC107881704, LOC103337467, LOC103320274, LOC103338618, LOC103327619, LOC103319352, LOC103344142, LOC103338389, LOC103327579, LOC103343486, LOC103331444, LOC103322578, LOC103323526, LOC103326270, LOC103322771,
LOC103324200, LOC107880367, LOC103322107, LOC103327547, LOC103322732, LOC103328155, LOC103325099, LOC103319731, LOC103340879, LOC103328498, LOC103337125, LOC103322905, LOC103334318, LOC103325558, LOC103343642, LOC103325527, LOC103332406, LOC103341199, LOC103320672, LOC107881736, LOC103330975, LOC103340628, LOC103320510, LOC103322024, LOC103344008,
LOC103330533, LOC103331857, LOC103342417, LOC103329418, LOC103340651, LOC103324987, LOC103333259, LOC103327808, LOC107880949, LOC103333117, LOC103333007, LOC103325841, LOC103342717, LOC103321065, LOC103323021, LOC103321653, LOC103324773, LOC103330099, LOC103328277, LOC103336691, LOC103340517, LOC103330305, LOC103329174, LOC103342720, LOC103342736,
LOC103321649, LOC107881580, LOC103320824, LOC103344156, LOC103326753, LOC103335234, LOC103328267, LOC103319408, LOC103342338, LOC103327750, LOC103326697, LOC103333369, LOC103324742, LOC103332179, LOC103320526, LOC103322983, LOC103332425, LOC103342673, LOC103335702, LOC103342661, LOC103334772, LOC103332434, LOC103341027, LOC103337937, LOC103327566,
LOC103340476, LOC103334946, LOC103339195, LOC103320192, LOC107880352, LOC103327457, LOC103340691, LOC103321215, LOC103341541, LOC103337563, LOC103342068, LOC103339569, LOC103328915, LOC103328140, LOC103327411, LOC103321774, LOC103325227, LOC103328120, LOC103330738, LOC103321166, LOC103331160, LOC103340690, LOC103324541, LOC103330474, LOC103323643,
LOC103320031, LOC103329927, LOC103322937, LOC103335620, LOC103336593, LOC103333951, LOC103321031, LOC103342246, LOC103324612, LOC107881378, LOC103328385, LOC103337136, LOC103320732, LOC103341808, LOC103328274, LOC103333428, LOC103338152, LOC103326540, LOC103343121, LOC103329062, LOC103337897, LOC103327280, LOC103330299, LOC103331911, LOC107881241,
LOC103321110, LOC103329393, LOC103343350, LOC103342229, LOC103337306, LOC103331584, LOC103335880, LOC103332902, LOC103328812, LOC103342967, LOC103332385, LOC103339701, LOC103340970, LOC103338736, LOC103339411, LOC103334582, LOC103321695, LOC103330956, LOC103335896, LOC103323604, LOC103337926, LOC103341795, LOC103339596, LOC103325096, LOC103319316,
LOC103324824, LOC103333467, LOC103332547, LOC103336124, LOC103325349, LOC103329833, LOC103336803, LOC103320131, LOC103330798, LOC107881691, LOC103337343, LOC103322422, LOC103323495, LOC103336537, LOC103325154, LOC103321913, LOC103328533, LOC103331344, LOC103343238, LOC103319455, LOC103323166, LOC103336364, LOC107881613, LOC103341150, LOC107882025,
LOC103340676, LOC103329064, LOC103325682, LOC103335622, LOC103328983, LOC103333422, LOC103339576, LOC103324766, LOC103318660, LOC103325519, LOC103331130, LOC103326300, LOC103319769, LOC103330665, LOC103336322, LOC103331289, LOC103343336, LOC103322106, LOC107880977, LOC103324970, LOC103323611, LOC103323148, LOC103325208, LOC103336848, LOC107881616,
LOC103333084, LOC103327437, LOC103344592, LOC103325436, LOC103333221, LOC103330761, LOC103330860, LOC103324983, LOC103319453, LOC103338210, LOC103333915, LOC103322563, LOC103321285, LOC103328768, LOC103327959, LOC103343304, LOC103332362, LOC103323983, LOC103343844, LOC103333325, LOC103324900, LOC103322952, LOC103333321, LOC103334700, LOC103329297,
LOC103337390, LOC103333596, LOC103322118, LOC103328828, LOC103343394, TRNAY-GUA, LOC103335024, LOC103333765, LOC103339858, LOC103344717, LOC103335021, LOC103332955, LOC103334161, LOC103326939, LOC103327933, LOC103325801, LOC103340362, LOC103336777, LOC103327209, LOC103334122, LOC103324110, LOC103333588, LOC103320557, LOC103324320, LOC103335253,
LOC103333398, LOC103338904, LOC103331286, LOC103340013, LOC103333161, LOC103338224, LOC107880371, LOC103325534, LOC103333288, LOC103328137, LOC103336141, LOC103329977, LOC103339722, LOC103335993, LOC103329989, LOC103325820, LOC103335747, LOC103329904, LOC103342929, LOC103333307, LOC103330386, LOC103319649, LOC103329072, LOC103340453, LOC103337087,
LOC103320647, LOC103333281, LOC103340120, LOC103342250, LOC103325640, LOC103341748, LOC103342014, LOC103336181, LOC103319796, LOC103332760, LOC103334118, LOC103343860, LOC103344038, LOC103328004, LOC103319751, LOC103338232, LOC103327737, LOC103338542, LOC107880253, LOC103320349, LOC103342643, LOC103321230, LOC103340163, LOC103318615, LOC103319980,
LOC103340355, LOC103332849, LOC103327497, LOC103324095, LOC103343166, LOC103331184, LOC103337819, LOC103333625, LOC103324113, LOC103342231, LOC103337386, LOC103327097, LOC103334840, LOC103324664, LOC103323317, LOC103335628, LOC103322918, LOC103333724, LOC103327083, LOC103341933, LOC103329367, LOC103323918, LOC103332732, LOC103343356, LOC103333742,
LOC103327050, LOC103336531, LOC103333965, LOC103324999, LOC103343862, LOC103325374, LOC103321004, LOC103327984, LOC103337607, LOC103331594, LOC103318731, LOC103328919, LOC103331991, LOC103339881, LOC103320107, LOC103338923, LOC103336665, LOC103336917, LOC103343871, LOC103323089, LOC103331667, LOC103340781, LOC103320217, LOC103325943, LOC103319577,
LOC103328028, LOC103321019, LOC103323187, LOC103318636, LOC103340293, LOC103324828, LOC103341543, LOC103340653, LOC103324199, LOC103331800, LOC103335049, LOC103344292, LOC103323841, LOC103324122, LOC103327551, LOC103324415, LOC103325739, LOC103319108, LOC103329760, LOC103319194, LOC103325607, LOC103318985, LOC103326832, LOC103331392, LOC103324243,
LOC103330643, LOC103331114, LOC103328107, LOC103320530, LOC103321603, LOC103323794, LOC103329008, LOC103321137, LOC103335448, LOC103320466, LOC103330645, LOC103334906, LOC103324607, LOC103339027, LOC107880401, LOC103321482, LOC103338151, LOC103318895, LOC103337981, LOC103334018, LOC103341007, LOC103334108, LOC103322885, LOC103340597, LOC103336664,
LOC103334576, LOC103335818, LOC103334653, LOC103322839, LOC103321861, LOC103333127, LOC103338405, LOC103328909, LOC103319696, LOC103331675, LOC107880477, LOC103336954, LOC103333734, LOC103343332, LOC103341375, LOC103324364, LOC107880816, LOC103333113, LOC103332293, LOC103331889, LOC103333090, LOC103329286, LOC103321597, LOC103325464, LOC107881461,
LOC103320840, LOC103335297, LOC103328190, LOC103337266, LOC107880652, LOC103319385, LOC103331743, LOC103323261, LOC103334084, LOC103320029, LOC103335292, LOC103321939, LOC103341962, LOC103320483, LOC103332153, LOC103333444, LOC103329830, LOC103338147, LOC103341336, LOC103337688, LOC103322704, LOC103329424, LOC103323359, LOC103319121, LOC103334744,
LOC103341042, LOC103340489, LOC103323917, LOC103326088, LOC103325404, LOC103321555, LOC103330851, LOC103318610, LOC107880527, LOC103344440, LOC103320776, LOC103321878, LOC103333488, LOC103322089, LOC103322854, LOC103330057, LOC103335901, LOC107880786, LOC103336645, LOC103321108, LOC103318578, LOC103330514, LOC103328290, LOC103330478, LOC103336789,
LOC103330353, LOC103319283, LOC103326571, LOC103328375, LOC103330265, LOC103343622, LOC103332740, LOC103324590, LOC103333883, LOC103341703, LOC103319594, LOC107881444, LOC103334254, LOC103334821, LOC103327916, LOC103326295, LOC103326563, LOC103320674, LOC103339487, LOC103330335, LOC103322073, LOC103341197, LOC103338127, LOC103331892, LOC103336732,
LOC103319182, LOC103330266, LOC103322043, LOC103319274, LOC103320972, LOC103325410, LOC103329381, LOC103338901, LOC103336921, LOC103322364, LOC103342262, LOC103325786, LOC103326252, LOC103341249, LOC103321441, LOC103336734, LOC103333993, LOC103332642, LOC103321583, LOC103330717, LOC103327161, LOC103321130, LOC103329391, LOC103329490, LOC103335474,
LOC103328027, LOC103332009, LOC103330792, LOC103325494, LOC103341975, LOC103325344, LOC103320068, LOC103338354, LOC103343931, LOC103343108, LOC107880779, LOC103319122, LOC103337480, LOC103340031, LOC103340771, LOC103330682, LOC103321325, LOC103338853, LOC103325867, LOC103325107, LOC103321165, LOC103326055, LOC103343669, LOC103329242, LOC107882058,
LOC103331862, LOC103321918, LOC103319607, LOC103327594, TRNAA-UGC, LOC103320987, LOC103326523, LOC103333385, LOC103339103, LOC103331598, LOC103341698, LOC103335386, LOC103333848, LOC103325095, LOC103325089, LOC103336947, LOC103338057, LOC103322516, LOC103341436, LOC103337781, LOC103333459, LOC103330019, LOC103339842, LOC103320956, LOC103335168,
LOC103321429, LOC103320013, LOC103334604, LOC103327820, LOC103329369, LOC103322522, LOC103333718, LOC103324259, LOC103333895, LOC103326986, LOC103335272, LOC103330617, LOC103335933, LOC103330507, LOC103338940, LOC103322845, LOC103328505, LOC103339937, LOC103333532, LOC103340158, LOC103327452, LOC103337605, LOC103339718, LOC107881751, LOC103336882,
LOC103320148, LOC103321992, LOC103342791, LOC103328588, LOC107880734, LOC103331510, LOC103328255, LOC103332337, TRNAG-UCC, LOC103337562, LOC103324104, LOC103341078, LOC103337488, LOC103326009, LOC103331683, LOC103319407, LOC103336591, LOC103322544, LOC103335884, LOC103342471, LOC103342978, LOC103330532, LOC103336989, LOC103340876, LOC103329509,
LOC103327821, LOC103341508, LOC103331569, LOC103326087, LOC103320397, LOC103319714, LOC103330766, LOC103331203, LOC103337883, LOC103328404, LOC103321824, LOC103322907, LOC103333371, LOC103325128, LOC103330282, LOC103322534, LOC103331707, LOC103324299, LOC103333266, LOC103325672, LOC103322595, LOC103336010, LOC103336118, LOC103332913, LOC103322078,
LOC103331795, LOC103333187, LOC103320345, LOC103320925, LOC103322565, LOC103319789, LOC103320058, LOC103338245, LOC103324737, LOC103325488, LOC103326630, LOC103330144, LOC103335182, LOC103325380, LOC103341548, LOC103335949, LOC103327303, LOC103339813, LOC103332682, LOC103339959, LOC103344714, LOC103339105, LOC103338967, LOC103319544, LOC107881348,
LOC103331859, LOC103331340, LOC103327648, LOC103330405, LOC103321055, LOC103322065, LOC103322499, LOC103328043, LOC103321610, LOC103325741, LOC103321012, LOC103326423, LOC103331863, LOC103335663, LOC103323829, LOC103325555, LOC103320984, LOC103336449, LOC103333016, LOC103329100, LOC103334571, LOC103329595, LOC103338830, LOC103330101, LOC103336283,
LOC103334424, LOC103339360, LOC103336685, LOC107880963, LOC103343632, LOC107881976, LOC103341472, LOC103328503, LOC103343423, LOC103334186, LOC103321842, LOC103324812, LOC103319579, LOC103344162, LOC103321728, LOC103336164, LOC103340894, LOC103324595, LOC103324096, LOC103323256, LOC103323300, LOC103338509, LOC103342042, LOC103335189, LOC103332896,
LOC103318817, LOC103339367, LOC103319445, LOC103332911, LOC103338961, LOC103324592, LOC103329936, LOC103329159, LOC103338265, LOC103336115, LOC107882062, LOC103342914, LOC103328384, LOC103336478, LOC103334417, LOC103340796, LOC103320502, LOC103331552, LOC103323732, LOC103342807, LOC103331744, LOC103328434, LOC103324810, LOC103334520, LOC103337100,
LOC103322090, LOC103328025, LOC103339311, LOC103328702, LOC103321392, LOC103323004, LOC103320023, LOC103341959, LOC103335643, LOC103323815, LOC103320805, LOC103335285, LOC103321836, LOC103342695, LOC103319207, LOC103339760, LOC103335518, LOC103331865, LOC103343899, LOC103326924, LOC103337346, LOC103322596, LOC103322529, LOC103329932, LOC103323602,
LOC103333038, LOC103326257, LOC103326008, LOC103343548, LOC103321174, LOC103339333, LOC103339902, LOC103331484, LOC103324075, LOC103323453, LOC103325455, LOC103333852, LOC103343868, LOC107881214, LOC103319806, LOC103325156, LOC103326793, LOC103333479, LOC103342759, LOC103324465, LOC103331208, LOC103338883, LOC103340578, LOC103336054, LOC103335763,
LOC103334064, LOC103327244, LOC103330655, LOC103337613, LOC103322575, LOC103340307, LOC103328727, LOC103338467, LOC103343547, LOC103337278, LOC103344691, LOC103325908, LOC103329667, LOC103328458, LOC103332573, LOC103319425, LOC103341894, LOC103329546, LOC103323751, LOC103333253, LOC103338676, LOC103336109, LOC103320421, LOC103333583, LOC103332803,
LOC103322665, LOC103335644, LOC103342302, LOC103327070, LOC103325279, LOC103319587, LOC103329502, LOC107880080, LOC103328109, LOC103340381, LOC103319100, LOC103320533, LOC103318981, TRNAW-CCA, LOC103343646, LOC103326484, LOC103342514, LOC103342187, LOC107881467, LOC103332558, LOC103344136, LOC103326053, LOC103339624, LOC103342560, LOC103334499,
LOC103342164, LOC103327399, LOC103329897, LOC103329733, LOC103331486, LOC103324514, LOC103323040, LOC103329123, LOC103322468, LOC103329860, LOC103327126, LOC107881425, LOC103332486, LOC103341184, LOC103319324, LOC103328574, LOC103322265, LOC103324716, LOC103332409, LOC103339438, LOC103323956, LOC103329265, LOC103336529, LOC103333603, LOC103330943,
LOC103324025, LOC103339308, LOC103327947, LOC103332610, LOC103336608, LOC107881234, LOC103325961, LOC103325054, LOC103321455, LOC103322120, LOC103338338, LOC103332992, LOC103321281, LOC103326949, LOC103325513, LOC103320889, LOC103340586, LOC103325056, LOC107881403, LOC103341434, LOC103333328, LOC103324000, LOC103335629, LOC103333827, LOC103341319,
LOC103336841, LOC107881011, LOC103326468, LOC107880350, LOC103334279, LOC103335419, LOC103340360, LOC107881025, LOC107880647, LOC103340225, LOC103331986, LOC103327490, LOC103319338, LOC103335042, LOC107880082, LOC103322944, LOC103338486, LOC103321357, LOC103326816, LOC107881615, LOC103341511, LOC103333218, LOC103336626, LOC103333234, LOC103336635,
LOC103340967, LOC103336530, LOC103323221, LOC103321594, LOC103319148, LOC103339280, LOC103337449, LOC103329205, LOC103321169, LOC103327115, LOC103326306, LOC103337999, LOC103341947, LOC103320460, LOC103343174, LOC103332043, LOC103334144, LOC103335718, LOC103320924, LOC103342470, LOC103323551, LOC103340178, LOC103343854, LOC103344280, LOC103333520,
LOC103332651, LOC103330852, LOC103343176, LOC103322463, LOC103321219, LOC103324430, LOC103329768, LOC103329542, LOC103337646, LOC103319144, LOC103332728, LOC103321818, LOC103330260, LOC103333954, LOC103336091, LOC103328045, LOC103337173, LOC103320695, LOC103338054, LOC103336031, LOC103331513, LOC103341516, LOC107881718, LOC103326659, LOC103321243,
LOC103337728, LOC103337680, LOC103336419, LOC103332029, LOC103332767, LOC103333378, LOC103328172, LOC103332980, LOC103334205, LOC103338411, LOC107880116, LOC103323241, LOC103330522, LOC107881312, LOC103319032, LOC103334519, LOC107881310, LOC103329525, LOC103341095, LOC103327073, LOC103342080, LOC103339235, LOC103329650, LOC103337531, LOC103329848,
LOC103320996, LOC103326062, LOC103319481, LOC103339022, LOC103324132, LOC103343890, LOC103323792, LOC103329987, LOC103327689, LOC103321801, LOC103337443, LOC103336446, LOC103342797, LOC103343218, LOC107881412, LOC103322031, LOC103344571, LOC103320495, LOC103321605, LOC107881080, LOC107881575, LOC103332265, LOC103331259, LOC103334083, LOC103343020,
LOC103342866, LOC103332235, LOC103342424, LOC103326828, LOC103338021, LOC103318763, LOC103342439, LOC103333473, LOC103326555, LOC107881088, LOC103343809, LOC103327826, LOC103336363, LOC103336728, LOC103332505, LOC103338452, LOC103333163, LOC103323306, LOC103337851, LOC103337529, LOC103333397, LOC103323232, LOC103329571, LOC103338861, LOC103333874,
LOC103337994, LOC103338787, LOC103333342, LOC103325405, LOC103324814, LOC103339170, LOC103318555, LOC103336722, LOC103330438, LOC103341935, TRNAM-CAU, LOC103328601, LOC103325205, LOC103331505, LOC103319598, LOC103339036, LOC103319160, LOC103321504, LOC103343908, LOC103323718, LOC103324556, LOC103319315, LOC103327386, LOC103321432, LOC103337745,
LOC103324758, LOC103327550, LOC103336176, LOC103321965, LOC103335671, LOC103340332, LOC103335821, LOC103336113, LOC103334215, LOC103329051, LOC103326446, LOC107882012, LOC103320725, LOC103333970, LOC103329106, LOC103333514, LOC103328942, LOC103334016, LOC103337888, LOC103332463, LOC103334515, LOC103323109, LOC103328256, LOC103331385, LOC103328921,
LOC103322301, LOC103325246, LOC103328961, LOC103332147, LOC103324068, LOC103319233, LOC103327585, LOC103322612, LOC103335289, LOC103338925, LOC103321030, LOC103333200, LOC103324646, LOC103336686, LOC103330497, LOC103341183, TRNAT-CGU, LOC103329081, LOC103325589, LOC103329104, LOC107881745, LOC107880433, LOC103341290, LOC103340429, LOC103326586,
LOC103341106, LOC103341719, LOC103319493, LOC103343587, LOC103340337, LOC103325029, LOC103339932, LOC103335085, LOC103341364, LOC103329179, LOC103342493, LOC107880771, LOC103338502, LOC103324651, LOC103327335, LOC103327047, LOC103324269, LOC107881209, LOC103326063, LOC103332663, LOC103336888, LOC103335052, LOC103329694, LOC103339828, LOC103331104,
LOC103335512, LOC103322148, LOC103335375, LOC103336705, LOC103320319, LOC103341273, LOC103332421, LOC103320132, LOC103342347, LOC103337639, LOC103340594, LOC103343750, LOC103319892, LOC103334823, LOC103324166, LOC103336606, LOC103325287, LOC103320718, LOC103325501, LOC103326349, LOC103340490, LOC103338534, LOC103324960, LOC103330796, LOC103335907,
LOC103328512, LOC103328765, LOC103344695, LOC103335857, LOC103333863, LOC103328165, LOC103320153, LOC103333152, LOC103326899, LOC103322620, LOC103336631, LOC103333837, LOC103339766, LOC103328801, LOC107881556, LOC103323435, LOC107880485, LOC103341080, LOC103328827, LOC103332202, LOC103328839, LOC103342251, LOC103341192, LOC103320611, LOC103325970,
LOC103329914, LOC103332649, LOC103322656, LOC103339698, LOC103335134, LOC103340465, LOC103333678, LOC103329097, LOC103318625, LOC103318628, LOC103328424, LOC103322231, LOC103328691, LOC103343967, LOC103322429, LOC103336170, LOC103323494, LOC103327637, LOC103338574, LOC103329866, LOC103327336, LOC103319365, LOC103339502, LOC103330622, LOC103338601
